# D-Amino acid metabolism - Microbacterium binotii
KEGG pathway mbin00470
Organism: Microbacterium binotii (Prokaryotes > Bacteria > Actinomycetota > Microbacterium)
Projected from a reference pathway through KEGG orthologs, so not all of it need apply to this organism.
Only part of this genome's gene assignments is listed here.
Class: Metabolism > Metabolism of other amino acids

Reactions:
  L-Alanine <=> D-Alanine (R00401, EC 5.1.1.1). Catalysed by alanine racemase: LXM64_09060, LXM64_09065, alr (LXM64_09300), alr (LXM64_12825).
  D-Alanine => D-Alanyl-D-alanine. ATP + 2 D-Alanine <=> ADP + Orthophosphate + D-Alanyl-D-alanine (R01150, EC 6.3.2.4). Catalysed by D-alanine-D-alanine ligase: LXM64_07465, LXM64_09295.
  D-Glutamine => D-Glutamate. D-Glutamine + H2O <=> D-Glutamate + Ammonia (R01579, EC 3.5.1.2). Catalysed by phosphoribosylformylglycinamidine synthase subunit PurQ / glutaminase: purQ (LXM64_00940).
  D-Glutamate => UDP-N-acetylmuramoyl-L-alanyl-D-glutamate. ATP + UDP-N-acetylmuramoyl-L-alanine + D-Glutamate <=> ADP + Orthophosphate + UDP-N-acetylmuramoyl-L-alanyl-D-glutamate (R02783, EC 6.3.2.9). Catalysed by UDP-N-acetylmuramoylalanine--D-glutamate ligase: murD (LXM64_10020).
  L-Glutamate <=> D-Glutamate (R00260, EC 5.1.1.3). Catalysed by glutamate racemase: murI (LXM64_06705).
  LL-2,6-Diaminoheptanedioate <=> meso-2,6-Diaminoheptanedioate (R02735, EC 5.1.1.7). Catalysed by diaminopimelate epimerase: dapF (LXM64_10845).
  meso-2,6-Diaminoheptanedioate => L-Lysine. meso-2,6-Diaminoheptanedioate <=> L-Lysine + CO2 (R00451, EC 4.1.1.20). Catalysed by diaminopimelate decarboxylase: lysA (LXM64_11550).
